Pathway: Pentose phosphate pathway - Aminipila terrae
KEGG pathway amic00030
Organism: Aminipila terrae (Prokaryotes > Bacteria > Clostridia > Aminipila)
Derived from the reference map by orthology, which does not show that the pathway is active here.
Class: Metabolism > Carbohydrate metabolism

Pentose phosphate pathway (Pentose phosphate cycle) (module M00004, partly present)
1) beta-D-Glucose 6-phosphate => D-Glucono-1,5-lactone 6-phosphate. Reaction R02736 or R10907. No gene is listed for this step.
2) D-Glucono-1,5-lactone 6-phosphate => 6-Phospho-D-gluconate. Reaction R02035. No gene is listed for this step.
3) 6-Phospho-D-gluconate => D-Ribulose 5-phosphate. Reaction R01528 or R10221. No gene is listed for this step.
4) D-Ribulose 5-phosphate <=> D-Xylulose 5-phosphate (R01529, EC 5.1.3.1). Catalysed by ribulose-phosphate 3-epimerase: Ami3637_13055.
5) From the product of step 3: D-Ribulose 5-phosphate <=> D-Ribose 5-phosphate. D-Ribose 5-phosphate <=> D-Ribulose 5-phosphate (R01056, EC 5.3.1.6). Catalysed by ribose 5-phosphate isomerase B: rpiB (Ami3637_06135).
6) D-Ribose 5-phosphate + D-Xylulose 5-phosphate <=> Sedoheptulose 7-phosphate + D-Glyceraldehyde 3-phosphate. Sedoheptulose 7-phosphate + D-Glyceraldehyde 3-phosphate <=> D-Ribose 5-phosphate + D-Xylulose 5-phosphate (R01641, EC 2.2.1.1). Catalysed by transketolase: Ami3637_01605, Ami3637_01610.
7) Sedoheptulose 7-phosphate + D-Glyceraldehyde 3-phosphate <=> D-Erythrose 4-phosphate + D-Fructose 6-phosphate. Reaction R08575. No gene is listed for this step.
8) D-Erythrose 4-phosphate + D-Xylulose 5-phosphate <=> D-Fructose 6-phosphate + D-Glyceraldehyde 3-phosphate. D-Fructose 6-phosphate + D-Glyceraldehyde 3-phosphate <=> D-Erythrose 4-phosphate + D-Xylulose 5-phosphate (R01067, EC 2.2.1.1). Catalysed by transketolase: Ami3637_01605, Ami3637_01610.
9) D-Fructose 6-phosphate <=> alpha-D-Glucose 6-phosphate. alpha-D-Glucose 6-phosphate <=> D-Fructose 6-phosphate (R13199, EC 5.3.1.9). Catalysed by glucose-6-phosphate isomerase: Ami3637_06190.
10) alpha-D-Glucose 6-phosphate <=> beta-D-Glucose 6-phosphate (R02739, EC 5.3.1.9). Catalysed by glucose-6-phosphate isomerase: Ami3637_06190.

Formaldehyde assimilation, ribulose monophosphate pathway (module M00345, partly present)
1) D-Ribulose 5-phosphate + Formaldehyde <=> D-arabino-Hex-3-ulose 6-phosphate. Reaction R05338. No gene is listed for this step.
2) D-arabino-Hex-3-ulose 6-phosphate <=> D-Fructose 6-phosphate. Reaction R05339. No gene is listed for this step.
3) D-Fructose 6-phosphate => D-Fructose 1,6-bisphosphate. ATP + D-Fructose 6-phosphate <=> ADP + D-Fructose 1,6-bisphosphate (R00756, EC 2.7.1.11). Catalysed by 6-phosphofructokinase 1: pfkA (Ami3637_12565).
4) D-Fructose 1,6-bisphosphate <=> D-Glyceraldehyde 3-phosphate. D-Fructose 1,6-bisphosphate <=> Glycerone phosphate + D-Glyceraldehyde 3-phosphate (R01068, EC 4.1.2.13). Catalysed by fructose-bisphosphate aldolase, class II: fba (Ami3637_10985).

Further reactions
D-Ribose 5-phosphate <=> 5-Phospho-alpha-D-ribose 1-diphosphate. ATP + D-Ribose 5-phosphate <=> AMP + 5-Phospho-alpha-D-ribose 1-diphosphate (R01049, EC 2.7.6.1). Catalysed by ribose-phosphate pyrophosphokinase: prs (Ami3637_02240).
D-Fructose 1,6-bisphosphate => D-Fructose 6-phosphate. D-Fructose 1,6-bisphosphate + H2O <=> D-Fructose 6-phosphate + Orthophosphate (R00762, EC 3.1.3.11). Catalysed by fructose-1,6-bisphosphatase III: Ami3637_04705.
alpha-D-Glucose 6-phosphate <=> beta-D-Fructose 6-phosphate (R02740, EC 5.3.1.9). Catalysed by glucose-6-phosphate isomerase: Ami3637_06190.
D-Ribose <=> D-Ribose 5-phosphate. ATP + D-Ribose <=> ADP + D-Ribose 5-phosphate (R01051, EC 2.7.1.15). Catalysed by ribokinase: Ami3637_07310.
alpha-D-Ribose 1-phosphate <=> D-Ribose 5-phosphate (R01057, EC 5.4.2.2, 5.4.2.7). Catalysed by phosphoglucomutase: Ami3637_06575; phosphopentomutase: Ami3637_14140.
2-Deoxy-D-ribose 1-phosphate <=> 2-Deoxy-D-ribose 5-phosphate (R02749, EC 5.4.2.7). Catalysed by phosphopentomutase: Ami3637_14140.
2-Deoxy-D-ribose 5-phosphate <=> D-Glyceraldehyde 3-phosphate. 2-Deoxy-D-ribose 5-phosphate <=> D-Glyceraldehyde 3-phosphate + Acetaldehyde (R01066, EC 4.1.2.4). Catalysed by deoxyribose-phosphate aldolase: deoC (Ami3637_12045).
Deoxyribose <=> 2-Deoxy-D-ribose 5-phosphate. 2-Deoxy-D-ribose 5-phosphate + ADP <=> Deoxyribose + ATP (R02750, EC 2.7.1.15). Catalysed by ribokinase: Ami3637_07310.

Modules complete in this genome
PRPP biosynthesis, ribose-5P => PRPP (M00005)
